# Cyp3a13
Organism: Mus musculus (translated from human by orthology)
Identifier: Q64464
Protein name: Cytochrome P450 3A13

Regulation collected from pathway and interaction resources:
1. Prkca acts on Cyp3a13 [PhosphoSite, iPTMnet; PMID 19095658, 22101235, 25451919]
2. Hnf4a (Hepatocyte nuclear factor 4-alpha) acts on Cyp3a13 [SPIKE; PMID 12514743, 14742674]
3. Ar (Androgen receptor) activates Cyp3a13 [SPIKE; PMID 17116727]
4. Vdr (Vitamin D3 receptor) activates Cyp3a13 [SPIKE; PMID 11991950]
5. Signalling regulators without a cited paper, each activates Cyp3a13: Abcb1a [Wang]
6. Signalling regulators without a cited paper, each inhibits Cyp3a13: Pik3cg [Wang]
7. Signalling regulators without a cited paper, each acts on Cyp3a13: Prkaca [PhosphoSite, iPTMnet]
8. Nr1i2 (Nuclear receptor subfamily 1 group I member 2) induces transcription of Cyp3a13 [DoRothEA-A, ExTRI, HOCOMOCO, HTRI, HTRIdb, NTNU.Curated, SIGNOR, TRRUST, DoRothEA confidence A; PMID 10403778, 10570062, 10611146, 10772626, 10935643, 11114890, 11329060, 11336976, 11581012, 11602521, 11602528, 11991950, 12072427, 12130689, 12167569, 12417264, 12514743, 12542705, 12601364, 12606758, 12664659, 12781341, 12851153, 15100175, 15180306, 15252010, 15269186, 15367577, 15499176, 15523048, 15650019, 15698577, 16013442, 16219912, 16455805, 16608838, 17035600, 17293382, 17429319, 17526937, 17764444, 18096673, 18299335, 18332045, 18540626, 18784074, 18805405, 19074998, 19077665, 19129222, 19138736, 19171678, 19232333, 19686701, 19712670, 19934400, 20171174, 20538721, 20736322, 20942813, 21292004, 21311750, 21342487, 21733184, 21920351, 22253426, 22976785, 22982774, 23179081, 23536728, 23732298, 23807564, 23891548, 23928187, 9727070]
9. Nr1i3 (Nuclear receptor subfamily 1 group I member 3) induces transcription of Cyp3a13 [ExTRI, GEREDB, NTNU.Curated; PMID 11114890, 12130689, 12167569, 12514743, 12664659, 15252010, 15698577, 15990349, 18677425, 18805405, 19686701, 20580705, 20642445, 22363234]
10. Hnf4a (Hepatocyte nuclear factor 4-alpha) induces transcription of Cyp3a13 [ARACNe-GTEx, DoRothEA-A, ExTRI, HTRI, HTRIdb, NTNU.Curated, ORegAnno, PAZAR, TRRUST, DoRothEA confidence A; PMID 12514743, 14742674, 15698577, 16455805, 17344340, 17764444, 19077665, 19934400, 20926756, 21952236, 22994453]
11. Vdr (Vitamin D3 receptor) induces transcription of Cyp3a13 [DoRothEA-A, ExTRI, HTRI, HTRIdb, NTNU.Curated, SIGNOR, TRRUST, DoRothEA confidence A; PMID 11723248, 11991950, 12147248, 12167569, 15205382, 15358113, 18400206, 19581388, 19712670, 22939842]
12. Nr3c1 (Glucocorticoid receptor) induces transcription of Cyp3a13 [ExTRI, NTNU.Curated; PMID 10772626, 11602528, 12538830, 17572486, 18805405, 22253426, 7499421]
13. Cebpa (CCAAT/enhancer-binding protein alpha) induces transcription of Cyp3a13 [ExTRI, NTNU.Curated, PAZAR, RegNetwork, TRED, TRRUST, DoRothEA confidence A; PMID 12542705, 12695546, 15100175, 15778453]
14. Foxa3 (Hepatocyte nuclear factor 3-gamma) induces transcription of Cyp3a13 [ExTRI, TRRUST, DoRothEA confidence D; PMID 12695546, 19706729, 19934400]
15. Rela (Transcription factor p65) inhibits (majority of sources) or activates Cyp3a13 [DoRothEA-A, GEREDB, HTRI, HTRIdb, TRRUST, DoRothEA confidence A; PMID 16608838, 19002106, 19928584]
16. Rxra (Retinoic acid receptor RXR-alpha) induces transcription of Cyp3a13 [DoRothEA-A, HTRI, HTRIdb, TRRUST, DoRothEA confidence A; PMID 16608838, 18400206, 19712670]
17. Sp1 induces transcription of Cyp3a13 [DoRothEA-A, ExTRI, GEREDB, HTRI, HTRIdb, NTNU.Curated, RegNetwork, TRED, TRRUST, DoRothEA confidence A; PMID 11485307, 11495920, 15100175]
18. Foxa2 (Hepatocyte nuclear factor 3-beta) induces transcription of Cyp3a13 [ExTRI, GEREDB, NTNU.Curated; PMID 11495920, 19934400]
19. Foxm1 induces transcription of Cyp3a13 [ExTRI, NTNU.Curated, TRRUST, DoRothEA confidence D; PMID 12695546, 15100175]
20. Ncor2 represses transcription of Cyp3a13 [ExTRI, NTNU.Curated; PMID 12072427, 19934400]
21. Sp3 (Transcription factor Sp3) induces transcription of Cyp3a13 [DoRothEA-A, ExTRI, GEREDB, HTRI, HTRIdb, NTNU.Curated, RegNetwork, TRED, TRRUST, DoRothEA confidence A; PMID 11485307, 11495920]
22. Usf1 (Upstream stimulatory factor 1) induces transcription of Cyp3a13 [DoRothEA-A, ExTRI, GEREDB, HTRI, HTRIdb, NTNU.Curated, ORegAnno, RegNetwork, TRED, DoRothEA confidence A; PMID 11495920, 14742674]
23. Ar (Androgen receptor) induces transcription of Cyp3a13 [HTRI, HTRIdb, DoRothEA confidence D; PMID 17116727]
24. Cebpb (CCAAT/enhancer-binding protein beta) induces transcription of Cyp3a13 [ExTRI, HTRI, HTRIdb, DoRothEA confidence D; PMID 15778453]
25. Dbp (D site-binding protein) induces transcription of Cyp3a13 [ExTRI, GEREDB, SIGNOR, TRRUST, DoRothEA confidence D; PMID 18004209]
26. E2f4 (Transcription factor E2F4) regulates transcription of Cyp3a13 [HTRIdb; PMID 17531812]
27. Hdac1 (Histone deacetylase 1) represses transcription of Cyp3a13 [TRRUST; PMID 21996064]
28. Jun (Transcription factor Jun) induces transcription of Cyp3a13 [ORegAnno, DoRothEA confidence D; PMID 14742674]
29. Myc (Myc proto-oncogene protein) induces transcription of Cyp3a13 [TRRUST, DoRothEA confidence D; PMID 14575816]
30. Ncoa6 induces transcription of Cyp3a13 [TRRUST; PMID 21292004]
31. Nfat5 (Nuclear factor of activated T-cells 5) induces transcription of Cyp3a13 [TRRUST, DoRothEA confidence D; PMID 17600221]
32. Nfic (Nuclear factor 1 C-type) represses transcription of Cyp3a13 [ExTRI, NTNU.Curated; PMID 19706729]
33. Nfil3 (Nuclear factor interleukin-3-regulated protein) represses transcription of Cyp3a13 [ExTRI, GEREDB, SIGNOR; PMID 18004209]
34. Nfix represses transcription of Cyp3a13 [ExTRI, GEREDB, NTNU.Curated; PMID 19706729]
35. Nfkb1 (Nuclear factor NF-kappa-B p105 subunit) induces transcription of Cyp3a13 [TRRUST, DoRothEA confidence D; PMID 19928584]
36. Nr1h3 (Oxysterols receptor LXR-alpha) induces transcription of Cyp3a13 [ExTRI, NTNU.Curated; PMID 23732298]
37. Ppara (Peroxisome proliferator-activated receptor alpha) induces transcription of Cyp3a13 [ExTRI, NTNU.Curated; PMID 23295386]
38. Tp73 (Tumor protein p73) regulates transcription of Cyp3a13 [HTRIdb; PMID 21245298]
39. Yy1 (Transcriptional repressor protein YY1) induces transcription of Cyp3a13 [TRRUST, DoRothEA confidence D; PMID 22292071]
40. Phosphorylation at Thr92 by Prkca [PhosphoSite]
41. Phosphorylation at Ser100 by Prkca [PhosphoSite]
42. Phosphorylation at Thr103 by Prkca [PhosphoSite]
43. Phosphorylation at Ser420 by Prkca [PhosphoSite]
44. Phosphorylation at Ser478 by Prkaca [PhosphoSite]
45. Binding partners, no direction known: Ugt2b1 [BioGRID, HINT, HPRD, Lit-BM-17; PMID 19158361, 15611481, 24366439, 15486048]; Ugt2b34 [BioGRID, HINT, HPRD, Lit-BM-17; PMID 19158361, 15611481, 24366439, 15486048]